Pathway: Lysine degradation - Polaromonas vacuolata
KEGG pathway pvac00310
Organism: Polaromonas vacuolata (Prokaryotes > Bacteria > Betaproteobacteria > Polaromonas)
Genes are placed on KEGG's reference pathway by orthology. The organism may not use every step.
Class: Metabolism > Amino acid metabolism

[Reactions]
- 5-Oxopentanoate <=> Glutarate. 5-Oxopentanoate + NAD+ + H2O <=> Glutarate + NADH + H+ (R02401, EC 1.2.1.20). Catalysed by succinate-semialdehyde dehydrogenase / glutarate-semialdehyde dehydrogenase: gabD (HC248_01088), araE (HC248_03267).
- Glutarate => Glutaryl-CoA. Glutarate + Succinyl-CoA <=> Glutaryl-CoA + Succinate (R13035, EC 2.8.3.-). Catalysed by glutaryl-CoA transferase: uctC (HC248_00173).
- Glutaryl-CoA => Crotonoyl-CoA. Glutaryl-CoA + Electron-transferring flavoprotein <=> Crotonoyl-CoA + Reduced electron-transferring flavoprotein + CO2 (R02488, EC 1.3.8.6). Catalysed by glutaryl-CoA dehydrogenase: HC248_00915.
- Crotonoyl-CoA => (S)-3-Hydroxybutanoyl-CoA. (S)-3-Hydroxybutanoyl-CoA <=> Crotonoyl-CoA + H2O (R03026, EC 4.2.1.17). Catalysed by enoyl-CoA hydratase: echA8_2 (HC248_02774).
- Acetoacetyl-CoA => Acetyl-CoA. 2 Acetyl-CoA <=> CoA + Acetoacetyl-CoA (R00238, EC 2.3.1.9). Catalysed by acetyl-CoA C-acetyltransferase: phaA (HC248_01596), HC248_02860, thlA (HC248_03114).
- Delta1-Piperideine-2-carboxylate => L-Pipecolate. L-Pipecolate + NADP+ <=> Delta1-Piperideine-2-carboxylate + NADPH + H+ (R02203, EC 1.5.1.1). Catalysed by 1-piperideine-2-carboxylate/1-pyrroline-2-carboxylate reductase [NAD(P)H]: ocd_2 (HC248_02698).
- [Dihydrolipoyllysine-residue succinyltransferase] S-glutaryldihydrolipoyllysine => Glutaryl-CoA. Glutaryl-CoA + Enzyme N6-(dihydrolipoyl)lysine <=> CoA + [Dihydrolipoyllysine-residue succinyltransferase] S-glutaryldihydrolipoyllysine (R02571, EC 2.3.1.61). Catalysed by 2-oxoglutarate dehydrogenase E2 component (dihydrolipoamide succinyltransferase): sucB (HC248_01249).
- Enzyme N6-(dihydrolipoyl)lysine => Enzyme N6-(lipoyl)lysine. Enzyme N6-(dihydrolipoyl)lysine + NAD+ <=> Enzyme N6-(lipoyl)lysine + NADH + H+ (R07618, EC 1.8.1.4). Catalysed by dihydrolipoyl dehydrogenase: lpd_2 (HC248_01250), lpdA (HC248_02186).
- D-Lysine <=> 6-Amino-2-oxohexanoate. D-Lysine + 2-Oxo acid <=> 6-Amino-2-oxohexanoate + D-Amino acid (R02851, EC 2.6.1.21). Catalysed by D-alanine transaminase: dat (HC248_00183).
- Delta1-Piperideine-2-carboxylate => L-Pipecolate. L-Pipecolate + NAD+ <=> Delta1-Piperideine-2-carboxylate + NADH + H+ (R02201, EC 1.5.1.1). Catalysed by 1-piperideine-2-carboxylate/1-pyrroline-2-carboxylate reductase [NAD(P)H]: ocd_2.
- 4-Trimethylammoniobutanal => 4-Trimethylammoniobutanoate. 4-Trimethylammoniobutanal + NAD+ + H2O <=> 4-Trimethylammoniobutanoate + NADH + H+ (R03283, EC 1.2.1.3). Catalysed by aldehyde dehydrogenase (NAD+): ald (HC248_01696), puuC (HC248_02097).
- 4-Trimethylammoniobutanoate => Carnitine. 4-Trimethylammoniobutanoate + 2-Oxoglutarate + Oxygen <=> Carnitine + Succinate + CO2 (R02397, EC 1.14.11.1). Catalysed by gamma-butyrobetaine dioxygenase: HC248_01441.
